A KEGG organism pathway
Organism: Qiania dongpingensis (Prokaryotes > Bacteria > Clostridia > Qiania)
Derived from the reference map by orthology, which does not show that the pathway is active here.

Reaction sequence 1:
(1) Acetyl-CoA <=> Acetyl phosphate. Acetyl-CoA + Orthophosphate <=> CoA + Acetyl phosphate (R00230, EC 2.3.1.8). Catalysed by phosphate acetyltransferase: pta (H9Q78_01670).
(2) Acetyl phosphate <=> Acetate. ATP + Acetate <=> ADP + Acetyl phosphate (R00315, EC 2.7.2.1). Catalysed by acetate kinase: H9Q78_13585.

Further reactions:
- L-Alanine <=> Pyruvate. L-Alanine + NAD+ + H2O <=> Pyruvate + Ammonia + NADH + H+ (R00396, EC 1.4.1.1). Catalysed by alanine dehydrogenase: H9Q78_06070.

Name of this pathway: Taurine and hypotaurine metabolism - Qiania dongpingensis
KEGG pathway qdo00430
Class: Metabolism > Metabolism of other amino acids

Modules complete in this genome:
- Phosphate acetyltransferase-acetate kinase pathway, acetyl-CoA => acetate (M00579)
